Pathway: Amino sugar and nucleotide sugar metabolism - Ascochyta rabiei
KEGG pathway arab00520
Organism: Ascochyta rabiei (Eukaryotes > Fungi > Ascomycetes > Dothideomycetes)
Genes are placed on KEGG's reference pathway by orthology. The organism may not use every step.
Class: Metabolism > Glycan biosynthesis and metabolism

## UDP-GlcNAc biosynthesis, eukaryotes, Fru-6P => UDP-GlcNAc (module M00892, complete in this genome)
Step 1: D-Fructose 6-phosphate => D-Glucosamine 6-phosphate. L-Glutamine + D-Fructose 6-phosphate <=> L-Glutamate + D-Glucosamine 6-phosphate (R00768, EC 2.6.1.16). Catalysed by glutamine---fructose-6-phosphate transaminase (isomerizing): EKO05_0008235.
Step 2: D-Glucosamine 6-phosphate => N-Acetyl-D-glucosamine 6-phosphate. Acetyl-CoA + D-Glucosamine 6-phosphate <=> CoA + N-Acetyl-D-glucosamine 6-phosphate (R02058, EC 2.3.1.4). Catalysed by glucosamine-phosphate N-acetyltransferase: EKO05_0006365.
Step 3: N-Acetyl-D-glucosamine 6-phosphate <=> N-Acetyl-alpha-D-glucosamine 1-phosphate (R08193, EC 5.4.2.3). Catalysed by phosphoacetylglucosamine mutase: EKO05_0004742.
Step 4: N-Acetyl-alpha-D-glucosamine 1-phosphate => UDP-N-acetyl-alpha-D-glucosamine. UTP + N-Acetyl-alpha-D-glucosamine 1-phosphate <=> Diphosphate + UDP-N-acetyl-alpha-D-glucosamine (R00416, EC 2.7.7.23). Catalysed by UDP-N-acetylglucosamine/UDP-N-acetylgalactosamine diphosphorylase: EKO05_0003846.

## UDP-Glc biosynthesis, Glc => UDP-Glc (module M00549, complete in this genome)
Step 1: alpha-D-Glucose => alpha-D-Glucose 6-phosphate. ATP + alpha-D-Glucose <=> ADP + alpha-D-Glucose 6-phosphate (R01786, EC 2.7.1.1). Catalysed by hexokinase: EKO05_0000497, EKO05_0004858, EKO05_0006417, EKO05_0009569.
Step 2: alpha-D-Glucose 6-phosphate <=> D-Glucose 1-phosphate. D-Glucose 1-phosphate <=> alpha-D-Glucose 6-phosphate (R00959, EC 5.4.2.2). Catalysed by phosphoglucomutase: EKO05_0000280, EKO05_0005121.
Step 3: D-Glucose 1-phosphate <=> UDP-glucose. UTP + D-Glucose 1-phosphate <=> Diphosphate + UDP-glucose (R00289, EC 2.7.7.9). Catalysed by UTP--glucose-1-phosphate uridylyltransferase: EKO05_0002544.

## GDP-Man biosynthesis, Man => GDP-Man (module M01015, complete in this genome)
Step 1: D-Mannose => D-Mannose 6-phosphate. ATP + D-Mannose <=> ADP + D-Mannose 6-phosphate (R01326, EC 2.7.1.1). Catalysed by hexokinase: EKO05_0000497, EKO05_0004858, EKO05_0006417, EKO05_0009569.
Step 2: D-Mannose 6-phosphate <=> D-Mannose 1-phosphate (R01818, EC 5.4.2.8). Catalysed by phosphomannomutase: EKO05_0008311.
Step 3: D-Mannose 1-phosphate <=> GDP-mannose. GTP + D-Mannose 1-phosphate <=> Diphosphate + GDP-mannose (R00885, EC 2.7.7.13). Catalysed by mannose-1-phosphate guanylyltransferase: EKO05_0005604, EKO05_0005903.

## UDP-Gal biosynthesis, Gal => UDP-Gal (module M00554, complete in this genome)
Step 1: alpha-D-Galactose => alpha-D-Galactose 1-phosphate. ATP + alpha-D-Galactose <=> ADP + alpha-D-Galactose 1-phosphate (R01092, EC 2.7.1.6). Catalysed by galactokinase: EKO05_0004981.
Step 2: alpha-D-Galactose 1-phosphate <=> UDP-alpha-D-galactose. UDP-glucose + alpha-D-Galactose 1-phosphate <=> D-Glucose 1-phosphate + UDP-alpha-D-galactose (R00955, EC 2.7.7.12). Catalysed by UDPglucose--hexose-1-phosphate uridylyltransferase: EKO05_0011144.

## UDP-Galf biosynthesis, UDP-Glc => UDP-Galf (module M01004, complete in this genome)
Step 1: UDP-glucose <=> UDP-alpha-D-galactose (R00291, EC 5.1.3.2). Catalysed by UDP-glucose 4-epimerase: EKO05_0004686, EKO05_0009272.
Step 2: UDP-alpha-D-galactose <=> UDP-alpha-D-galactofuranose (R00505, EC 5.4.99.9). Catalysed by UDP-galactopyranose mutase: EKO05_0000236.

## Further reactions
- N-Acetyl-alpha-D-galactosamine 1-phosphate <=> UDP-N-acetyl-D-galactosamine. UTP + N-Acetyl-alpha-D-galactosamine 1-phosphate <=> Diphosphate + UDP-N-acetyl-D-galactosamine (R10183, EC 2.7.7.83). Catalysed by UDP-N-acetylglucosamine/UDP-N-acetylgalactosamine diphosphorylase: EKO05_0003846.
- D-Fructose 6-phosphate <=> D-Mannose 6-phosphate. D-Mannose 6-phosphate <=> D-Fructose 6-phosphate (R00772, EC 5.3.1.8). Catalysed by mannose-6-phosphate isomerase: EKO05_0006470, EKO05_0007634.
- D-Glucosamine 6-phosphate => D-Fructose 6-phosphate. D-Glucosamine 6-phosphate + H2O <=> D-Fructose 6-phosphate + Ammonia (R00765, EC 3.5.99.6). Catalysed by glucosamine-6-phosphate deaminase: EKO05_0004860.
- UDP-N-acetyl-alpha-D-glucosamine => Chitin. UDP-N-acetyl-alpha-D-glucosamine + Chitin <=> UDP + Chitin (R02335, EC 2.4.1.16). Catalysed by chitin synthase: EKO05_0000851, EKO05_0000852, EKO05_0000855, EKO05_0002157, EKO05_0006064, EKO05_0010337, EKO05_0010880.
- Chitin => N-Acetyl-D-glucosamine. Chitin + H2O <=> N-Acetyl-D-glucosamine + Chitin (R01206, EC 3.2.1.14). Catalysed by chitinase: EKO05_0001225, EKO05_0002027, EKO05_0002294, EKO05_0004527, EKO05_0009704, EKO05_0011331.
- N-Acetyl-D-glucosamine 6-phosphate => D-Glucosamine 6-phosphate. N-Acetyl-D-glucosamine 6-phosphate + H2O <=> D-Glucosamine 6-phosphate + Acetate (R02059, EC 3.5.1.25). Catalysed by N-acetylglucosamine-6-phosphate deacetylase: EKO05_0004855, EKO05_0006581.
- D-Glucosamine => D-Glucosamine 6-phosphate. ATP + D-Glucosamine <=> ADP + D-Glucosamine 6-phosphate (R01961, EC 2.7.1.1). Catalysed by hexokinase: EKO05_0000497, EKO05_0004858, EKO05_0006417, EKO05_0009569.
- D-Glucosaminide => D-Glucosamine. D-Glucosamine + D-Glucosaminide <=> D-Glucosaminide + H2O (R01966, EC 3.2.1.165). Catalysed by exo-1,4-beta-D-glucosaminidase: EKO05_0010065.
- Chitin => Chitobiose. Chitin + H2O <=> Chitobiose + Chitin (R02334, EC 3.2.1.14). Catalysed by chitinase: EKO05_0001225, EKO05_0002027, EKO05_0002294, EKO05_0004527, EKO05_0009704, EKO05_0011331.
- Chitobiose => N-Acetyl-D-glucosamine. Chitobiose + H2O <=> 2 N-Acetyl-D-glucosamine (R00022, EC 3.2.1.52). Catalysed by beta-N-acetylhexosaminidase: EKO05_0004856; hexosaminidase: EKO05_0001052, EKO05_0007663, EKO05_0009730.
- alpha-D-Glucose 6-phosphate <=> beta-D-Fructose 6-phosphate (R02740, EC 5.3.1.9). Catalysed by glucose-6-phosphate isomerase: EKO05_0010949.
- alpha-D-Glucose 6-phosphate <=> D-Fructose 6-phosphate (R13199, EC 5.3.1.9). Catalysed by glucose-6-phosphate isomerase: EKO05_0010949.
- 1,4-beta-D-Xylan => D-Xylose. D-Xylose + 1,4-beta-D-Xylan <=> 1,4-beta-D-Xylan + H2O (R01433, EC 3.2.1.37). Catalysed by xylan 1,4-beta-xylosidase: EKO05_0004483; xylan 1,4-beta-xylosidase: EKO05_0010579.
- Arabinan => L-Arabinose. Arabinan + H2O <=> Arabinan + L-Arabinose (R01762, EC 3.2.1.55). Catalysed by alpha-L-arabinofuranosidase: EKO05_0000886, EKO05_0010812; non-reducing end alpha-L-arabinofuranosidase: EKO05_0000059.
- D-Fructose => D-Fructose 6-phosphate. ATP + D-Fructose <=> ADP + D-Fructose 6-phosphate (R00760, EC 2.7.1.1). Catalysed by hexokinase: EKO05_0000497, EKO05_0004858, EKO05_0006417, EKO05_0009569.

## Modules complete in this genome
- UDP-Glc biosynthesis, Glc => UDP-Glc (M00549)
- UDP-Gal biosynthesis, Gal => UDP-Gal (M00554)
- UDP-GlcNAc biosynthesis, eukaryotes, Fru-6P => UDP-GlcNAc (M00892)
- UDP-Galf biosynthesis, UDP-Glc => UDP-Galf (M01004)
- GDP-Man biosynthesis, Man => GDP-Man (M01015)
- GDP-Man biosynthesis, Fru-6P => GDP-Man (M01000)
